Organism: Glaciibacter psychrotolerans. Proteins placed by automatic annotation (unreviewed entries).

Sub-pathway: NH(3) and pyruvate from L-alanine
Step 1 of 1: alanine dehydrogenase (EC 1.4.1.1). Genes: HNR05_003269 (A0A7Z0EHA4)
  L-alanine + NAD(+) + H2O = pyruvate + NH4(+) + NADH + H(+) [RHEA:18405]

Pathway: L-alanine degradation via dehydrogenase pathway (amino-acid degradation) in Glaciibacter psychrotolerans.
